Organism: Digitaria exilis
Source: MapMan bin assignment (PLAZA 5.0)

Genes assigned to this bin (2):
- Dexi9A01G0020020
- Dexi9B01G0019540

MapMan bin: Cell wall organisation > cutin and suberin > cuticular lipid formation > very-long-chain fatty acyl omega-hydroxylase (CYP86B)
Identifier: 21.9.1.3
Parent bin: Cell wall organisation > cutin and suberin > cuticular lipid formation
